MapMan bin: Multi-process regulation > TOR (Target Of Rapamycin) signalling > TORC complex > regulatory component LST8
Species: Panicum hallii
Database: MapMan bin assignment (PLAZA 5.0)
Identifier: 27.10.1.3
Parent bin: Multi-process regulation > TOR (Target Of Rapamycin) signalling > TORC complex

Genes assigned to this bin (2):
- Pahal.8G222800
- Pahal.9G134800
